# Protein homeostasis > protein quality control > plastidial Hsp70 chaperone system > chaperone (cpHsc70)

Organism: Phyllostachys edulis
Source: MapMan bin assignment (PLAZA 5.0)

Genes assigned to this bin (4):
PH02Gene49219, PH02Gene33841, PH02Gene37505, PH02Gene03088

Identifier: 19.1.4.1
Parent bin: Protein homeostasis > protein quality control > plastidial Hsp70 chaperone system
